# Vradi06g01570 targets

Organism: Vigna radiata
Source: PlantRegMap
Method: promoter motif matches that lie in conserved elements or pass the FunTFBS conservation filter

Targets with a functional binding site (FunTFBS) (566):
Vradi0007s00500 Vradi0007s00780 Vradi0007s01000 Vradi0007s01050 Vradi0007s01370 Vradi0007s01390 Vradi0007s01660 Vradi0007s01850 Vradi0007s02240 Vradi0043s00290 Vradi0043s00330 Vradi0048s00450 Vradi0048s00790 Vradi0051s00650 Vradi0073s00020 Vradi0073s00100 Vradi0073s00330 Vradi0073s00350 Vradi0083s00470 Vradi0086s00490 Vradi0108s00080 Vradi0108s00140 Vradi0108s00150 Vradi0111s00070 Vradi0111s00090
Vradi0111s00140 Vradi0111s00350 Vradi0122s00220 Vradi0134s00370 Vradi0153s00540 Vradi0154s00080 Vradi0154s00350 Vradi0158s00270 Vradi0158s00310 Vradi0158s00500 Vradi0160s00270 Vradi0161s00200 Vradi0167s00270 Vradi0169s00020 Vradi0170s00130 Vradi0171s00250 Vradi0179s00010 Vradi0179s00120 Vradi0179s00350 Vradi0180s00180 Vradi0183s00310 Vradi0184s00130 Vradi0184s00140 Vradi0184s00160 Vradi0184s00270
Vradi0184s00300 Vradi0184s00310 Vradi0185s00040 Vradi0187s00080 Vradi01g00160 Vradi01g00270 Vradi01g00630 Vradi01g00710 Vradi01g01370 Vradi01g01430 Vradi01g02240 Vradi01g02770 Vradi01g04590 Vradi01g04640 Vradi01g05240 Vradi01g05380 Vradi01g05560 Vradi01g05670 Vradi01g06180 Vradi01g06600 Vradi01g07180 Vradi01g07550 Vradi01g07580 Vradi01g07850 Vradi01g07910
Vradi01g08200 Vradi01g08410 Vradi01g08540 Vradi01g09110 Vradi01g10290 Vradi01g10790 Vradi01g11480 Vradi01g12080 Vradi01g12120 Vradi01g12140 Vradi01g12360 Vradi01g13520 Vradi01g13670 Vradi01g13900 Vradi01g14480 Vradi0207s00060 Vradi0209s00040 Vradi0223s00150 Vradi0223s00300 Vradi0227s00030 Vradi0228s00140 Vradi0234s00040 Vradi0234s00140 Vradi0234s00210 Vradi0234s00370
Vradi0246s00020 Vradi0246s00120 Vradi0246s00210 Vradi0246s00360 Vradi0262s00060 Vradi0264s00190 Vradi0268s00120 Vradi0270s00030 Vradi0273s00240 Vradi0275s00110 Vradi0276s00020 Vradi0278s00030 Vradi0285s00020 Vradi0293s00150 Vradi02g00050 Vradi02g00080 Vradi02g00300 Vradi02g00480 Vradi02g00930 Vradi02g01570 Vradi02g01760 Vradi02g01860 Vradi02g01970 Vradi02g02800 Vradi02g03050
Vradi02g03680 Vradi02g04350 Vradi02g04430 Vradi02g04700 Vradi02g04930 Vradi02g05160 Vradi02g05250 Vradi02g06310 Vradi02g06610 Vradi02g06870 Vradi02g06910 Vradi02g06950 Vradi02g07420 Vradi02g07440 Vradi02g08040 Vradi02g08240 Vradi02g08620 Vradi02g08710 Vradi02g08900 Vradi02g09810 Vradi02g09940 Vradi02g09950 Vradi02g10400 Vradi02g10510 Vradi02g10700
Vradi02g10740 Vradi02g10760 Vradi02g10780 Vradi02g10930 Vradi02g11860 Vradi02g11870 Vradi02g12950 Vradi02g12970 Vradi02g13260 Vradi02g14020 Vradi0304s00030 Vradi0304s00100 Vradi0307s00080 Vradi0309s00040 Vradi0315s00220 Vradi0320s00030 Vradi0332s00090 Vradi0332s00200 Vradi0338s00020 Vradi0357s00030 Vradi0357s00060 Vradi0361s00090 Vradi0363s00100 Vradi0367s00020 Vradi0368s00020
Vradi0376s00020 Vradi0380s00100 Vradi0381s00010 Vradi0387s00110 Vradi0397s00010 Vradi03g00100 Vradi03g00950 Vradi03g01310 Vradi03g01330 Vradi03g02120 Vradi03g02190 Vradi03g02600 Vradi03g02910 Vradi03g03460 Vradi03g03480 Vradi03g04000 Vradi03g04110 Vradi03g04460 Vradi03g04760 Vradi03g04770 Vradi03g05070 Vradi03g05130 Vradi03g06140 Vradi03g06410 Vradi03g06490
Vradi03g06550 Vradi03g06590 Vradi03g06960 Vradi03g07240 Vradi03g07250 Vradi03g07290 Vradi03g08250 Vradi03g08320 Vradi03g08820 Vradi03g08830 Vradi03g09730 Vradi03g10080 Vradi03g10300 Vradi0401s00070 Vradi0410s00030 Vradi0421s00070 Vradi0425s00050 Vradi04g00810 Vradi04g01380 Vradi04g01550 Vradi04g01950 Vradi04g02650 Vradi04g02690 Vradi04g02770 Vradi04g03480
Vradi04g03840 Vradi04g03870 Vradi04g03880 Vradi04g04140 Vradi04g05250 Vradi04g05490 Vradi04g05570 Vradi04g06150 Vradi04g06330 Vradi04g06350 Vradi04g06410 Vradi04g06830 Vradi04g07100 Vradi04g07480 Vradi04g07540 Vradi04g07820 Vradi04g07980 Vradi04g08000 Vradi04g08740 Vradi04g10000 Vradi04g10150 Vradi04g10980 Vradi04g11350 Vradi0513s00010 Vradi0585s00010
Vradi05g00070 Vradi05g00310 Vradi05g00540 Vradi05g00870 Vradi05g00890 Vradi05g01150 Vradi05g02040 Vradi05g02720 Vradi05g03450 Vradi05g03550 Vradi05g04850 Vradi05g05150 Vradi05g05550 Vradi05g06470 Vradi05g07040 Vradi05g07390 Vradi05g07620 Vradi05g07750 Vradi05g07990 Vradi05g08170 Vradi05g08340 Vradi05g08450 Vradi05g08500 Vradi05g09320 Vradi05g09620
Vradi05g09880 Vradi05g10110 Vradi05g10450 Vradi05g11140 Vradi05g12170 Vradi05g12300 Vradi05g12660 Vradi05g12780 Vradi05g13270 Vradi05g13560 Vradi05g14660 Vradi05g16100 Vradi05g16490 Vradi05g17000 Vradi05g17580 Vradi05g17670 Vradi05g18570 Vradi05g19040 Vradi05g19100 Vradi05g19190 Vradi05g20290 Vradi05g20470 Vradi05g21100 Vradi05g21220 Vradi05g21600
Vradi05g22010 Vradi05g22100 Vradi05g22680 Vradi05g23120 Vradi05g23530 Vradi06g00110 Vradi06g01170 Vradi06g02050 Vradi06g03180 Vradi06g03330 Vradi06g03740 Vradi06g04270 Vradi06g04420 Vradi06g04530 Vradi06g04800 Vradi06g05480 Vradi06g05670 Vradi06g05710 Vradi06g06020 Vradi06g06110 Vradi06g06640 Vradi06g06650 Vradi06g07400 Vradi06g07520 Vradi06g08010
Vradi06g09680 Vradi06g09940 Vradi06g11060 Vradi06g11510 Vradi06g11610 Vradi06g12180 Vradi06g14320 Vradi06g14620 Vradi06g14910 Vradi06g15200 Vradi06g15790 Vradi06g16040 Vradi06g16120 Vradi06g16420 Vradi06g16670 Vradi06g16770 Vradi06g16850 Vradi07g00860 Vradi07g01560 Vradi07g01960 Vradi07g02570 Vradi07g03200 Vradi07g03400 Vradi07g03640 Vradi07g03670
Vradi07g04220 Vradi07g04670 Vradi07g05040 Vradi07g05410 Vradi07g05470 Vradi07g06420 Vradi07g06720 Vradi07g06860 Vradi07g06960 Vradi07g07880 Vradi07g08200 Vradi07g08950 Vradi07g09020 Vradi07g10420 Vradi07g11200 Vradi07g11370 Vradi07g11420 Vradi07g11680 Vradi07g12290 Vradi07g12380 Vradi07g13170 Vradi07g13300 Vradi07g13370 Vradi07g13690 Vradi07g14020
Vradi07g15180 Vradi07g15620 Vradi07g15920 Vradi07g16080 Vradi07g16480 Vradi07g16780 Vradi07g17420 Vradi07g17800 Vradi07g18040 Vradi07g18250 Vradi07g18460 Vradi07g18540 Vradi07g18560 Vradi07g20160 Vradi07g20570 Vradi07g21000 Vradi07g22200 Vradi07g22220 Vradi07g22380 Vradi07g23220 Vradi07g23430 Vradi07g23850 Vradi07g24970 Vradi07g25130 Vradi07g25140
Vradi07g25220 Vradi07g25970 Vradi07g26140 Vradi07g26690 Vradi07g27140 Vradi07g27700 Vradi07g28030 Vradi07g28310 Vradi07g28820 Vradi07g29800 Vradi07g29950 Vradi07g31010 Vradi08g00100 Vradi08g00750 Vradi08g01070 Vradi08g01500 Vradi08g01710 Vradi08g01950 Vradi08g02500 Vradi08g02520 Vradi08g04180 Vradi08g04250 Vradi08g04390 Vradi08g04570 Vradi08g04600
Vradi08g05800 Vradi08g05920 Vradi08g07220 Vradi08g08260 Vradi08g08590 Vradi08g08690 Vradi08g09430 Vradi08g09660 Vradi08g10860 Vradi08g12630 Vradi08g12730 Vradi08g12780 Vradi08g13320 Vradi08g13330 Vradi08g13620 Vradi08g14610 Vradi08g16150 Vradi08g16300 Vradi08g16880 Vradi08g17090 Vradi08g17250 Vradi08g17770 Vradi08g18150 Vradi08g18250 Vradi08g18930
Vradi08g19040 Vradi08g19420 Vradi08g20070 Vradi08g21180 Vradi08g21380 Vradi08g23340 Vradi09g00350 Vradi09g00620 Vradi09g00720 Vradi09g00730 Vradi09g00920 Vradi09g01320 Vradi09g02360 Vradi09g02640 Vradi09g03580 Vradi09g03620 Vradi09g04070 Vradi09g04600 Vradi09g04950 Vradi09g05080 Vradi09g05100 Vradi09g05680 Vradi09g06690 Vradi09g06840 Vradi09g06860
Vradi09g06920 Vradi09g06940 Vradi09g07680 Vradi09g07980 Vradi09g07990 Vradi09g08020 Vradi09g08140 Vradi09g08420 Vradi09g08960 Vradi09g09090 Vradi09g09360 Vradi09g09630 Vradi09g09730 Vradi09g09740 Vradi10g00020 Vradi10g01150 Vradi10g01760 Vradi10g02470 Vradi10g02710 Vradi10g03160 Vradi10g03200 Vradi10g03260 Vradi10g03480 Vradi10g03590 Vradi10g03670
Vradi10g04200 Vradi10g04260 Vradi10g04310 Vradi10g04390 Vradi10g05010 Vradi10g05430 Vradi10g05450 Vradi10g05530 Vradi10g05560 Vradi10g05930 Vradi10g06540 Vradi10g06600 Vradi10g06940 Vradi10g07300 Vradi10g07410 Vradi10g07540 Vradi10g08030 Vradi10g08550 Vradi10g08630 Vradi10g09420 Vradi10g09490 Vradi10g10220 Vradi10g10740 Vradi10g10900 Vradi10g11140
Vradi10g11430 Vradi10g11790 Vradi10g12080 Vradi10g12190 Vradi10g12500 Vradi10g12820 Vradi10g13000 Vradi10g13340 Vradi10g13520 Vradi11g00080 Vradi11g00730 Vradi11g01010 Vradi11g01690 Vradi11g02410 Vradi11g02840 Vradi11g02950 Vradi11g03170 Vradi11g03520 Vradi11g03700 Vradi11g04060 Vradi11g04080 Vradi11g04590 Vradi11g04640 Vradi11g04700 Vradi11g04940
Vradi11g05070 Vradi11g06520 Vradi11g06780 Vradi11g07470 Vradi11g07520 Vradi11g08190 Vradi11g08780 Vradi11g08900 Vradi11g09100 Vradi11g09490 Vradi11g09720 Vradi11g10270 Vradi11g10450 Vradi11g12120 Vradi11g12450 Vradi11g12610

Targets with a motif in a conserved element (1351):
Vradi06g05390, Vradi10g09790, Vradi07g04070, Vradi04g02780, Vradi07g20300, Vradi06g11730, Vradi05g16910, Vradi02g03230, Vradi02g02060, Vradi07g07810, Vradi05g21570, Vradi10g12280, Vradi01g05640, Vradi07g18670, Vradi07g19020, Vradi01g14550, Vradi04g00760, Vradi06g14830, Vradi0179s00090, Vradi0007s01590, Vradi02g05820, Vradi08g15350, Vradi06g01710, Vradi0363s00190, Vradi03g05970,
Vradi0376s00030, Vradi0154s00140, Vradi08g11200, Vradi07g16690, Vradi11g03810, Vradi01g12230, Vradi10g10750, Vradi03g05100, Vradi06g01080, Vradi02g05490, Vradi08g01010, Vradi0023s00320, Vradi07g30940, Vradi07g05350, Vradi06g05400, Vradi0111s00330, Vradi07g13580, Vradi07g17540, Vradi06g13670, Vradi02g02810, Vradi08g05500, Vradi03g06400, Vradi06g07380, Vradi0270s00060, Vradi07g23930,
Vradi09g01930, Vradi08g00730, Vradi0234s00310, Vradi02g03710, Vradi01g09480, Vradi04g10890, Vradi01g00040, Vradi03g01240, Vradi06g02160, Vradi02g04380, Vradi07g16960, Vradi08g18140, Vradi07g20860, Vradi06g14870, Vradi10g06760, Vradi07g26740, Vradi08g11290, Vradi11g09730, Vradi08g08870, Vradi10g07500, Vradi07g17230, Vradi08g23240, Vradi08g19520, Vradi07g31370, Vradi08g21510,
Vradi03g04200, Vradi08g12020, Vradi06g00860, Vradi0007s00890, Vradi11g09500, Vradi03g02670, Vradi02g05220, Vradi08g22220, Vradi03g00500, Vradi02g03020, Vradi04g01710, Vradi08g10870, Vradi05g08030, Vradi05g11190, Vradi07g21910, Vradi07g08720, Vradi02g08590, Vradi06g16790, Vradi01g06760, Vradi02g02570, Vradi07g05760, Vradi03g08740, Vradi06g14890, Vradi07g13740, Vradi08g17010,
Vradi0100s00240, Vradi03g10190, Vradi11g06310, Vradi09g07760, Vradi07g14550, Vradi01g10890, Vradi09g02470, Vradi0209s00150, Vradi05g14550, Vradi0154s00030, Vradi06g15370, Vradi03g03320, Vradi07g03520, Vradi10g10770, Vradi0259s00090, Vradi07g31030, Vradi08g08750, Vradi0258s00080, Vradi10g03400, Vradi07g26580, Vradi03g08290, Vradi0309s00080, Vradi03g02790, Vradi11g05910, Vradi07g11270,
Vradi07g20480, Vradi0222s00020, Vradi07g04210, Vradi07g04100, Vradi0349s00140, Vradi05g23040, Vradi07g12920, Vradi0023s00370, Vradi0043s00560, Vradi04g00690, Vradi10g13210, Vradi11g06280, Vradi02g03180, Vradi11g10310, Vradi05g08660, Vradi04g06960, Vradi11g08800, Vradi11g05760, Vradi11g06840, Vradi08g00010, Vradi05g21980, Vradi0337s00020, Vradi01g13010, Vradi11g03160, Vradi07g25560,
Vradi05g17060, Vradi05g19450, Vradi11g02260, Vradi10g01390, Vradi05g15800, Vradi07g14490, Vradi10g12980, Vradi06g10800, Vradi0394s00040, Vradi05g21520, Vradi06g04830, Vradi07g19080, Vradi06g14430, Vradi01g09390, Vradi08g20790, Vradi07g16610, Vradi10g06720, Vradi05g19310, Vradi08g21440, Vradi06g02120, Vradi0023s00770, Vradi09g03720, Vradi03g02380, Vradi08g07600, Vradi07g22280,
Vradi0374s00060, Vradi01g00030, Vradi04g02980, Vradi08g07930, Vradi05g23050, Vradi03g03980, Vradi03g03890, Vradi02g06940, Vradi11g10160, Vradi0007s00590, Vradi01g09130, Vradi11g00980, Vradi02g06570, Vradi08g03060, Vradi05g21450, Vradi09g00270, Vradi09g03460, Vradi07g29590, Vradi05g02750, Vradi03g00060, Vradi05g04540, Vradi07g23420, Vradi10g09110, Vradi05g09130, Vradi11g07240,
Vradi09g03330, Vradi08g21260, Vradi07g04200, Vradi10g05550, Vradi07g13080, Vradi02g13710, Vradi07g27280, Vradi11g02380, Vradi07g29660, Vradi03g03500, Vradi01g04270, Vradi07g26750, Vradi02g08300, Vradi02g14060, Vradi0321s00100, Vradi0246s00410, Vradi04g10510, Vradi05g16050, Vradi0178s00020, Vradi11g04710, Vradi01g02960, Vradi02g13830, Vradi0007s00640, Vradi0190s00220, Vradi07g17250,
Vradi11g10460, Vradi08g14470, Vradi01g02370, Vradi05g19030, Vradi04g00990, Vradi07g24070, Vradi03g10280, Vradi02g04370, Vradi01g11140, Vradi02g00790, Vradi08g10250, Vradi0289s00090, Vradi0086s00100, Vradi05g04150, Vradi0380s00010, Vradi05g09410, Vradi11g11040, Vradi11g11010, Vradi02g00870, Vradi04g05920, Vradi11g00270, Vradi10g04300, Vradi03g08910, Vradi07g16830, Vradi09g00950,
Vradi06g05290, Vradi07g15610, Vradi10g08530, Vradi08g11370, Vradi0023s00570, Vradi08g09840, Vradi11g09130, Vradi03g03960, Vradi0007s01980, Vradi01g08270, Vradi05g12860, Vradi01g02840, Vradi09g09210, Vradi08g19910, Vradi11g08300, Vradi08g19870, Vradi04g02280, Vradi08g11790, Vradi07g16220, Vradi05g10470, Vradi0007s02160, Vradi08g18200, Vradi07g08610, Vradi09g03660, Vradi08g21280,
Vradi06g05110, Vradi06g00490, Vradi02g00190, Vradi0007s02060, Vradi05g21490, Vradi0122s00030, Vradi06g04450, Vradi07g21650, Vradi07g01500, Vradi04g04290, Vradi05g19760, Vradi11g07860, Vradi10g03010, Vradi06g06490, Vradi0234s00230, Vradi05g13660, Vradi11g08850, Vradi10g09860, Vradi07g24180, Vradi07g16970, Vradi08g20310, Vradi06g00610, Vradi07g23640, Vradi09g06910, Vradi10g12770,
Vradi0234s00240, Vradi03g05640, Vradi06g04880, Vradi10g10580, Vradi07g28890, Vradi08g01090, Vradi0247s00050, Vradi07g13620, Vradi10g10760, Vradi07g05820, Vradi09g01620, Vradi06g05270, Vradi07g19950, Vradi08g01830, Vradi0282s00080, Vradi07g22920, Vradi10g05220, Vradi09g07400, Vradi05g05010, Vradi03g08650, Vradi0206s00130, Vradi05g09260, Vradi0073s00390, Vradi06g03210, Vradi02g02950,
Vradi07g18390, Vradi05g20900, Vradi02g08060, Vradi06g10390, Vradi11g09640, Vradi0083s00250, Vradi07g31430, Vradi0238s00170, Vradi07g31420, Vradi05g10270, Vradi03g02290, Vradi06g02790, Vradi11g08380, Vradi01g05890, Vradi07g26070, Vradi06g14810, Vradi05g11690, Vradi02g04070, Vradi07g17990, Vradi10g09920, Vradi02g02370, Vradi0179s00370, Vradi03g03570, Vradi04g07950, Vradi07g05980,
Vradi05g18580, Vradi05g07170, Vradi03g04320, Vradi03g02220, Vradi05g12070, Vradi09g03740, Vradi03g09290, Vradi0194s00170, Vradi02g11890, Vradi0051s00010, Vradi07g22030, Vradi02g00100, Vradi02g03060, Vradi08g21930, Vradi09g04240, Vradi04g08820, Vradi07g18060, Vradi08g22130, Vradi11g02850, Vradi05g07590, Vradi10g03890, Vradi05g09840, Vradi07g28390, Vradi06g00130, Vradi09g03680,
Vradi10g05610, Vradi0154s00010, Vradi0146s00190, Vradi01g12190, Vradi06g05540, Vradi02g12120, Vradi07g03800, Vradi10g08020, Vradi03g06750, Vradi07g30590, Vradi0327s00020, Vradi03g05660, Vradi06g16870, Vradi01g08830, Vradi0153s00520, Vradi05g03590, Vradi10g04050, Vradi01g09330, Vradi04g10830, Vradi05g00850, Vradi06g01650, Vradi02g03770, Vradi02g02250, Vradi07g21450, Vradi10g10040,
Vradi06g11250, Vradi0292s00180, Vradi03g07110, Vradi0134s00540, Vradi05g02470, Vradi06g08440, Vradi01g08730, Vradi05g16940, Vradi05g22530, Vradi05g10720, Vradi08g15760, Vradi05g15150, Vradi09g09000, Vradi07g15380, Vradi07g15130, Vradi05g07300, Vradi05g20630, Vradi10g08120, Vradi03g05120, Vradi07g01380, Vradi07g18700, Vradi0165s00040, Vradi08g16730, Vradi02g14200, Vradi10g05670,
Vradi02g03350, Vradi01g08100, Vradi01g02950, Vradi11g07310, Vradi0348s00020, Vradi02g07970, Vradi08g15920, Vradi05g02300, Vradi11g09460, Vradi07g28320, Vradi06g02240, Vradi10g01280, Vradi10g05040, Vradi09g09460, Vradi0184s00110, Vradi10g12870, Vradi0083s00330, Vradi0323s00030, Vradi03g06270, Vradi11g01960, Vradi03g08730, Vradi07g28210, Vradi07g10980, Vradi07g28590, Vradi08g15290,
Vradi01g05250, Vradi05g10390, Vradi02g10960, Vradi07g24660, Vradi07g18410, Vradi11g03480, Vradi10g04640, Vradi04g01460, Vradi11g00070, Vradi07g10710, Vradi05g05160, Vradi0335s00040, Vradi0194s00110, Vradi09g05930, Vradi05g23170, Vradi08g03730, Vradi05g09790, Vradi11g09400, Vradi0180s00060, Vradi01g11540, Vradi0051s00150, Vradi02g00630, Vradi0383s00020, Vradi11g10190, Vradi07g17700,
Vradi01g02170, Vradi01g10530, Vradi02g09250, Vradi03g03550, Vradi02g00260, Vradi07g15200, Vradi05g19650, Vradi01g10480, Vradi02g09510, Vradi0321s00090, Vradi11g03240, Vradi03g02330, Vradi06g06060, Vradi10g01840, Vradi05g03090, Vradi05g04530, Vradi05g05050, Vradi05g12120, Vradi07g22840, Vradi10g12510, Vradi07g30420, Vradi0149s00290, Vradi05g04780, Vradi01g01180, Vradi11g08400,
Vradi03g03560, Vradi08g17330, Vradi0223s00340, Vradi08g11470, Vradi0456s00020, Vradi09g01690, Vradi07g25900, Vradi0198s00110, Vradi02g10280, Vradi01g04560, Vradi05g16030, Vradi0153s00420, Vradi07g10810, Vradi05g14630, Vradi11g10250, Vradi07g21850, Vradi05g11250, Vradi08g16630, Vradi0161s00050, Vradi03g02820, Vradi03g00380, Vradi0083s00240, Vradi10g00920, Vradi09g01130, Vradi08g12750,
Vradi07g13350, Vradi11g05200, Vradi05g02650, Vradi07g27190, Vradi05g08820, Vradi05g22620, Vradi07g18800, Vradi07g03910, Vradi07g18510, Vradi05g14710, Vradi02g10970, Vradi06g14790, Vradi09g05360, Vradi01g00770, Vradi01g11730, Vradi08g16870, Vradi11g03280, Vradi02g12030, Vradi01g03980, Vradi11g10770, Vradi07g26090, Vradi11g07900, Vradi05g22060, Vradi0293s00060, Vradi03g08150,
Vradi05g03760, Vradi11g11110, Vradi07g18660, Vradi08g06790, Vradi0180s00200, Vradi01g03260, Vradi03g03100, Vradi03g04340, Vradi0364s00090, Vradi02g12320, Vradi09g00290, Vradi0007s02580, Vradi07g04060, Vradi11g11800, Vradi02g12110, Vradi05g02700, Vradi10g00080, Vradi09g09260, Vradi07g31140, Vradi02g03120, Vradi10g02410, Vradi05g22020, Vradi0222s00050, Vradi02g06890, Vradi03g06740,
Vradi11g00830, Vradi0161s00160, Vradi11g11090, Vradi11g04460, Vradi01g03930, Vradi06g04240, Vradi04g00620, Vradi0194s00310, Vradi05g04870, Vradi0083s00410, Vradi07g14400, Vradi01g05340, Vradi10g11210, Vradi09g08030, Vradi03g00250, Vradi11g09090, Vradi07g06760, Vradi09g02730, Vradi0007s01470, Vradi07g07270, Vradi06g00530, Vradi10g01010, Vradi09g00140, Vradi01g00280, Vradi07g25630,
Vradi01g05650, Vradi05g10790, Vradi11g05270, Vradi02g09240, Vradi01g04870, Vradi08g20780, Vradi08g12000, Vradi01g10380, Vradi07g22480, Vradi05g08140, Vradi10g03730, Vradi10g03990, Vradi07g24370, Vradi01g05470, Vradi08g17270, Vradi06g16020, Vradi10g04680, Vradi06g12300, Vradi11g03250, Vradi11g08350, Vradi08g03800, Vradi07g29530, Vradi05g07010, Vradi0167s00040, Vradi08g07340,
Vradi02g03690, Vradi02g14140, Vradi09g02280, Vradi01g01480, Vradi04g00470, Vradi04g05140, Vradi05g23330, Vradi06g06860, Vradi11g07910, Vradi07g20330, Vradi05g22030, Vradi08g09370, Vradi06g13570, Vradi04g01280, Vradi07g01710, Vradi07g22790, Vradi03g10290, Vradi08g21480, Vradi0007s02620, Vradi01g03290, Vradi07g05480, Vradi07g11860, Vradi11g03570, Vradi02g12380, Vradi0131s00110,
Vradi04g11420, Vradi09g02200, Vradi08g11860, Vradi0252s00100, Vradi07g09520, Vradi06g05860, Vradi05g11640, Vradi06g13870, Vradi07g15750, Vradi07g20060, Vradi0332s00020, Vradi09g06000, Vradi05g08900, Vradi10g01140, Vradi02g13800, Vradi03g00900, Vradi07g03260, Vradi0361s00040, Vradi04g01870, Vradi08g04750, Vradi08g14640, Vradi02g09970, Vradi0503s00010, Vradi09g06370, Vradi07g25420,
Vradi0303s00070, Vradi07g21810, Vradi06g15170, Vradi05g13580, Vradi01g06550, Vradi05g01780, Vradi0131s00090, Vradi0153s00250, Vradi02g07270, Vradi01g03270, Vradi02g12550, Vradi05g09330, Vradi0198s00150, Vradi05g18820, Vradi0111s00220, Vradi0179s00360, Vradi03g01810, Vradi02g05730, Vradi05g23150, Vradi07g07450, Vradi04g07440, Vradi06g00810, Vradi08g12420, Vradi07g22530, Vradi0083s00280,
Vradi01g00650, Vradi07g16920, Vradi02g08660, Vradi05g19380, Vradi07g19660, Vradi04g10080, Vradi05g08740, Vradi02g12140, Vradi05g15890, Vradi09g05300, Vradi03g04610, Vradi05g12650, Vradi10g12110, Vradi02g13110, Vradi06g06960, Vradi07g26320, Vradi08g00380, Vradi02g05240, Vradi06g10150, Vradi02g04990, Vradi06g14960, Vradi0171s00300, Vradi0215s00230, Vradi04g01640, Vradi0407s00020,
Vradi10g02930, Vradi07g29540, Vradi02g04120, Vradi07g02040, Vradi01g00230, Vradi05g14360, Vradi0307s00150, Vradi0083s00540, Vradi06g12220, Vradi02g06900, Vradi07g04370, Vradi11g03900, Vradi02g13530, Vradi08g04740, Vradi04g05850, Vradi11g03610, Vradi06g14670, Vradi0111s00360, Vradi04g03860, Vradi04g00970, Vradi0208s00050, Vradi05g19600, Vradi02g02330, Vradi02g09610, Vradi08g07740,
Vradi09g04520, Vradi08g21220, Vradi03g05630, Vradi11g02640, Vradi06g04130, Vradi08g23010, Vradi08g15910, Vradi09g05220, Vradi07g24800, Vradi11g05110, Vradi02g10680, Vradi05g23010, Vradi03g06260, Vradi10g07830, Vradi06g11020, Vradi10g12000, Vradi07g22160, Vradi0023s00210, Vradi11g01180, Vradi02g00120, Vradi05g02440, Vradi11g03710, Vradi01g02060, Vradi01g14100, Vradi05g10770,
Vradi07g07540, Vradi07g21500, Vradi02g12440, Vradi07g08320, Vradi11g12750, Vradi05g20590, Vradi08g16080, Vradi0073s00270, Vradi03g05220, Vradi01g12950, Vradi06g08760, Vradi06g14840, Vradi10g11420, Vradi10g07460, Vradi02g06350, Vradi05g00880, Vradi04g03900, Vradi07g15550, Vradi05g01810, Vradi10g00670, Vradi08g00660, Vradi02g00850, Vradi03g02810, Vradi08g15870, Vradi01g06520,
Vradi11g12050, Vradi0198s00240, Vradi04g10030, Vradi10g05850, Vradi08g19540, Vradi0134s00310, Vradi05g12450, Vradi04g07570, Vradi0051s00450, Vradi0070s00110, Vradi10g06130, Vradi05g14270, Vradi08g15330, Vradi11g01540, Vradi05g06850, Vradi07g08840, Vradi09g04850, Vradi0161s00100, Vradi10g06560, Vradi07g15640, Vradi01g11990, Vradi09g00050, Vradi05g17880, Vradi06g10500, Vradi0401s00020,
Vradi09g07790, Vradi0405s00040, Vradi04g03590, Vradi11g03540, Vradi08g17160, Vradi07g19160, Vradi10g00820, Vradi10g06090, Vradi10g01400, Vradi11g07400, Vradi03g07880, Vradi06g07860, Vradi06g13780, Vradi08g04440, Vradi07g04500, Vradi01g14580, Vradi04g08360, Vradi10g09850, Vradi07g10020, Vradi05g01710, Vradi08g01260, Vradi0160s00340, Vradi09g01570, Vradi10g05190, Vradi0051s00220,
Vradi04g03820, Vradi05g02400, Vradi0146s00050, Vradi05g09740, Vradi08g21390, Vradi10g13250, Vradi04g05170, Vradi0007s01280, Vradi02g02380, Vradi11g07560, Vradi03g01660, Vradi05g18000, Vradi08g02990, Vradi07g21200, Vradi10g06420, Vradi05g05070, Vradi07g13790, Vradi11g01970, Vradi08g02390, Vradi04g10290, Vradi10g07890, Vradi09g02500, Vradi05g15930, Vradi06g03250, Vradi0146s00090,
Vradi02g01230, Vradi08g17150, Vradi08g15770, Vradi03g00420, Vradi0360s00070, Vradi04g10170, Vradi0086s00070, Vradi0315s00010, Vradi08g17790, Vradi07g31380, Vradi11g10080, Vradi01g03230, Vradi04g00790, Vradi01g02560, Vradi08g12790, Vradi02g06970, Vradi05g14560, Vradi08g02530, Vradi0149s00220, Vradi06g15000, Vradi02g02360, Vradi01g04360, Vradi08g04370, Vradi07g10500, Vradi05g03660,
Vradi06g00080, Vradi03g07930, Vradi10g08410, Vradi02g05890, Vradi02g11060, Vradi07g30800, Vradi0421s00060, Vradi05g21080, Vradi11g12370, Vradi10g08940, Vradi07g06650, Vradi07g13800, Vradi03g03380, Vradi05g01920, Vradi06g13990, Vradi08g16230, Vradi0048s00740, Vradi07g31330, Vradi04g08170, Vradi03g08380, Vradi10g09090, Vradi07g16210, Vradi10g11370, Vradi02g00980, Vradi05g23210,
Vradi0043s00470, Vradi02g09030, Vradi05g16680, Vradi05g12610, Vradi06g05380, Vradi0363s00050, Vradi0007s02090, Vradi10g05330, Vradi05g10280, Vradi05g13680, Vradi07g19180, Vradi0171s00080, Vradi0154s00200, Vradi10g06450, Vradi09g08230, Vradi04g05150, Vradi04g10900, Vradi05g01350, Vradi05g19460, Vradi08g19030, Vradi08g11010, Vradi01g03460, Vradi10g04120, Vradi07g05840, Vradi01g06540,
Vradi05g20200, Vradi06g01340, Vradi01g09680, Vradi10g08960, Vradi03g08880, Vradi08g17210, Vradi08g12890, Vradi07g18830, Vradi06g11380, Vradi08g19110, Vradi10g02200, Vradi0007s02080, Vradi01g09140, Vradi02g07610, Vradi05g21460, Vradi11g12820, Vradi07g24540, Vradi0161s00280, Vradi06g13370, Vradi10g01250, Vradi02g14360, Vradi11g11750, Vradi0023s00460, Vradi05g05730, Vradi10g11590,
Vradi06g01280, Vradi01g08130, Vradi0169s00140, Vradi10g06770, Vradi05g14910, Vradi02g06990, Vradi11g06720, Vradi11g05930, Vradi10g03130, Vradi05g14380, Vradi05g06740, Vradi07g05240, Vradi07g29920, Vradi06g04970, Vradi01g12740, Vradi0083s01320, Vradi08g21310, Vradi0070s00370, Vradi09g02810, Vradi05g06200, Vradi06g07180, Vradi05g16310, Vradi11g07010, Vradi07g05610, Vradi0048s00720,
Vradi07g27710, Vradi07g12550, Vradi11g02890, Vradi01g04070, Vradi03g01760, Vradi05g20300, Vradi06g13480, Vradi08g04640, Vradi01g10700, Vradi05g21260, Vradi05g04760, Vradi02g08250, Vradi0253s00260, Vradi05g21300, Vradi02g00550, Vradi03g03120, Vradi07g12770, Vradi08g08900, Vradi11g02470, Vradi07g11560, Vradi03g05280, Vradi02g13640, Vradi04g06200, Vradi06g14580, Vradi09g04580,
Vradi08g20390, Vradi08g10260, Vradi07g29330, Vradi08g18430, Vradi07g25480, Vradi11g08330, Vradi0161s00220, Vradi02g14010, Vradi05g14940, Vradi06g01090, Vradi01g01260, Vradi11g11910, Vradi0335s00050, Vradi0436s00020, Vradi07g09620, Vradi03g05210, Vradi0179s00460, Vradi05g18620, Vradi06g16400, Vradi08g20800, Vradi02g02970, Vradi07g00380, Vradi01g06570, Vradi0146s00060, Vradi05g05170,
Vradi09g04420, Vradi05g21090, Vradi02g07090, Vradi01g02160, Vradi0216s00070, Vradi05g18940, Vradi0048s00540, Vradi08g02540, Vradi0007s00550, Vradi0443s00020, Vradi07g12680, Vradi02g13690, Vradi0235s00090, Vradi11g09930, Vradi05g13080, Vradi05g12520, Vradi07g30710, Vradi06g15060, Vradi01g06970, Vradi11g06490, Vradi08g21780, Vradi0086s00500, Vradi0091s00220, Vradi0349s00020, Vradi03g07780,
Vradi02g00680, Vradi08g21530, Vradi07g15140, Vradi05g03040, Vradi0421s00080, Vradi04g02440, Vradi06g14570, Vradi03g07080, Vradi05g12100, Vradi05g15830, Vradi08g08790, Vradi11g07090, Vradi01g06670, Vradi05g21500, Vradi05g08100, Vradi08g18940, Vradi11g03600, Vradi04g03410, Vradi08g13880, Vradi10g12750, Vradi11g03620, Vradi06g05850, Vradi01g00150, Vradi06g12140, Vradi05g08260,
Vradi0194s00130, Vradi02g10490, Vradi10g01440, Vradi08g16410, Vradi07g03590, Vradi04g02550, Vradi03g07270, Vradi0007s02550, Vradi08g14400, Vradi08g10760, Vradi05g10340, Vradi06g03780, Vradi08g19300, Vradi0301s00060, Vradi08g06960, Vradi08g13430, Vradi04g09880, Vradi02g13570, Vradi01g05450, Vradi05g08930, Vradi02g12700, Vradi05g13890, Vradi04g01830, Vradi07g27900, Vradi05g22160,
Vradi02g04590, Vradi0111s00270, Vradi0169s00310, Vradi05g08760, Vradi0396s00020, Vradi01g11570, Vradi04g02240, Vradi0227s00020, Vradi05g22000, Vradi0253s00100, Vradi07g15280, Vradi11g13050, Vradi05g18090, Vradi0194s00280, Vradi11g00720, Vradi08g23160, Vradi0158s00080, Vradi10g07810, Vradi05g12970, Vradi11g05230, Vradi07g18170, Vradi02g09680, Vradi01g07230, Vradi05g22960, Vradi06g01050,
Vradi0070s00470, Vradi07g17060, Vradi10g11630, Vradi11g00310, Vradi02g12360, Vradi11g03860, Vradi0154s00400, Vradi0385s00060, Vradi06g04560, Vradi0201s00100, Vradi0261s00120, Vradi04g01270, Vradi0307s00130, Vradi04g04890, Vradi02g11080, Vradi08g16190, Vradi07g03120, Vradi10g06910, Vradi03g03440, Vradi0281s00140, Vradi02g02190, Vradi02g10150, Vradi02g02940, Vradi04g04370, Vradi04g08110,
Vradi08g03530, Vradi05g23470, Vradi03g05410, Vradi05g16280, Vradi0023s00350, Vradi01g01400, Vradi10g06030, Vradi03g05170, Vradi08g02760, Vradi07g10010, Vradi0149s00080, Vradi10g07640, Vradi10g09070, Vradi10g10690, Vradi0083s00480, Vradi0007s01890, Vradi06g09750, Vradi0198s00130, Vradi09g07140, Vradi05g14260, Vradi11g08040, Vradi08g12080, Vradi05g04600, Vradi0048s00660, Vradi10g08910,
Vradi05g13320, Vradi08g17230, Vradi01g11500, Vradi0161s00410, Vradi08g22350, Vradi03g07160, Vradi05g18760, Vradi08g01640, Vradi10g03540, Vradi10g12590, Vradi07g01520, Vradi07g19390, Vradi07g09880, Vradi10g00040, Vradi03g06460, Vradi10g06220, Vradi03g08750, Vradi01g01800, Vradi02g06050, Vradi07g21030, Vradi06g01030, Vradi05g12330, Vradi09g01040, Vradi02g02770, Vradi10g09710,
Vradi01g11010, Vradi08g15340, Vradi07g12830, Vradi0458s00010, Vradi04g02820, Vradi0007s00910, Vradi02g12150, Vradi07g17010, Vradi05g15560, Vradi03g08190, Vradi0083s00870, Vradi07g26830, Vradi0149s00050, Vradi07g22630, Vradi04g04500, Vradi10g05900, Vradi05g01680, Vradi07g10690, Vradi05g18190, Vradi09g02570, Vradi0007s00710, Vradi11g08630, Vradi08g08860, Vradi08g23270, Vradi09g03900,
Vradi0153s00510, Vradi10g06900, Vradi07g14180, Vradi07g10200, Vradi07g28420, Vradi10g08920, Vradi07g26260, Vradi07g13450, Vradi08g09360, Vradi08g17200, Vradi11g00840, Vradi03g06520, Vradi10g11190, Vradi08g12010, Vradi08g20670, Vradi0337s00060, Vradi05g10080, Vradi0131s00100, Vradi01g05430, Vradi02g12720, Vradi05g22260, Vradi05g00270, Vradi03g10200, Vradi05g09760, Vradi08g09910,
Vradi0111s00010, Vradi04g02150, Vradi07g29010, Vradi08g10960, Vradi09g07700, Vradi08g14200, Vradi08g04940, Vradi03g01490, Vradi07g22810, Vradi0236s00020, Vradi07g19830, Vradi07g00670, Vradi0083s00070, Vradi08g03550, Vradi09g03650, Vradi05g15000, Vradi08g18750, Vradi02g02210, Vradi05g13390, Vradi11g04660, Vradi07g19780, Vradi10g02650, Vradi06g14400, Vradi05g20910, Vradi05g10400,
Vradi05g00940, Vradi06g00670, Vradi04g07030, Vradi10g10300, Vradi05g13530, Vradi04g10390, Vradi04g04560, Vradi05g11800, Vradi11g11070, Vradi10g03830, Vradi03g02180, Vradi08g18980, Vradi07g02340, Vradi06g07060, Vradi01g03720, Vradi07g09160, Vradi11g09890, Vradi0083s00360, Vradi05g05100, Vradi01g13890, Vradi08g16330, Vradi01g00110, Vradi03g03070, Vradi02g05090, Vradi02g11770,
Vradi05g23020, Vradi08g23250, Vradi01g02430, Vradi06g07850, Vradi10g05580, Vradi09g04480, Vradi05g16980, Vradi03g08620, Vradi07g04350, Vradi07g14420, Vradi07g13020, Vradi05g05970, Vradi07g09210, Vradi09g06900, Vradi01g07700, Vradi10g08700, Vradi10g06440, Vradi07g04280, Vradi05g13060, Vradi06g06390, Vradi06g08770, Vradi07g24630, Vradi05g12870, Vradi0332s00130, Vradi07g20310,
Vradi05g13120
